Organism: Duncaniella dubosii. Proteins placed by automatic annotation (unreviewed entries).

Sub-pathway: agmatine from L-arginine
Step 1 of 1: arginine decarboxylase (EC 4.1.1.19). Genes: speA (E7747_03695, A0A4P7W0T3)
  L-arginine + H(+) = agmatine + CO2 [RHEA:17641]

Pathway: agmatine biosynthesis (amine and polyamine biosynthesis) in Duncaniella dubosii.
